# secondary metabolism > isoprenoids > tocopherol biosynthesis > tocopherol methyltransferase

Organism: Chlamydomonas reinhardtii
Source: MapMan bin assignment (MapMan 3, JGI v5.5)

Genes assigned to this bin (1):
- CHLRE_14g624350v5 (uncharacterized protein)

Identifier: 16.1.3.5
Parent bin: secondary metabolism > isoprenoids > tocopherol biosynthesis
